Methionine Metabolism in Oceanobacillus timonensis Marseille P3532
Subsystem of EMBL GEMs Oceanobacillus timonensis Marseille P3532, a genome-scale metabolic model of Oceanobacillus timonensis Marseille P3532. It holds 18 reactions and 12 genes.
The model file names no subsystems; reactions are grouped by the subsystem or pathway that their identifiers have in BiGG, VMH, KEGG or MetaCyc, so a group may be only a fragment of its pathway.

1. Homoserine O trans acetylase, EC 2.3.1.31
   Acetyl-CoA + L-Homoserine ⇌ Coenzyme A + O Acetyl L homoserine  (cytosol)
   Genes: WP_080872263.1

2. O acetylhomoserine  thiol  lyase, EC 2.5.1.49
   Hydrogen sulfide + O Acetyl L homoserine → Acetate + H+ + L-Homocysteine  (cytosol)
   Genes: WP_080872263.1

3. Homocysteine S-methyltransferase, EC 2.1.1.10
   S-Adenosyl-L-methionine + L-Homocysteine → S-Adenosyl-L-homocysteine + H+ + L-Methionine  (cytosol)
   Genes: WP_080875694.1 or WP_080875771.1

4. S-adenosylhomocysteine nucleosidase, EC 3.2.2.9
   S-Adenosyl-L-homocysteine + H2O → Adenine + S-Ribosyl-L-homocysteine  (cytosol)
   Genes: WP_080874284.1

5. S-ribosylhomocysteine cleavage enzyme, EC 4.4.1.21
   S-Ribosyl-L-homocysteine → 4,5-dihydroxy-2,3-pentanedione + L-Homocysteine  (cytosol)
   Genes: WP_080874041.1

6. 4,5-dihydroxy-2,3-pentanedione cyclization (spontaneous)
   4,5-dihydroxy-2,3-pentanedione → (2R,4S)-2-methyl-2,4-dihydroxydihydrofuran-3-one  (cytosol)
   Genes: none (spontaneous)

7. (2R,4S)-2-methyl-2,3,3,4-tetrahydroxytetrahydrofuran synthesis (spontaneous)
   H2O + (2R,4S)-2-methyl-2,4-dihydroxydihydrofuran-3-one → (2R,4S)-2-methyl-2,3,3,4-tetrahydroxytetrahydrofuran  (cytosol)
   Genes: none (spontaneous)

8. Methionine synthase, EC 2.1.1.13
   5-Methyltetrahydrofolate + L-Homocysteine → H+ + L-Methionine + 5,6,7,8-Tetrahydrofolate  (cytosol)
   Genes: WP_080875492.1 or WP_080875692.1 or WP_080875694.1

9. Methionine adenosyltransferase, EC 2.5.1.6
   ATP + H2O + L-Methionine → S-Adenosyl-L-methionine + Phosphate + Diphosphate  (cytosol)
   Genes: WP_080875076.1

10. Cytosine 5 methyltransferase, EC 2.1.1.37
   S-Adenosyl-L-methionine + Cytosine ⇌ S-Adenosyl-L-homocysteine + H+ + 5-Methylcytosine  (cytosol)

11. Methionine g lyase, EC 4.4.1.11
   H2O + L-Methionine → 2-Oxobutanoate + Ammonium + Methanethiol  (cytosol)
   Genes: WP_080872268.1

12. METS, EC 2.1.1.13
   5-Methyltetrahydrofolate + L-Homocysteine → L-Methionine + 5,6,7,8-Tetrahydrofolate  (cytosol)
   Genes: WP_080875692.1

13. Homoserine O-succinyltransferase, EC 2.3.1.46
   L-Homoserine + Succinyl-CoA → Coenzyme A + O-Succinyl-L-homoserine  (cytosol)
   Genes: WP_080875594.1

14. O-succinylhomoserine lyase (L-cysteine), EC 2.5.1.48
   L-Cysteine + O-Succinyl-L-homoserine → L-Cystathionine + H+ + Succinate  (cytosol)
   Genes: WP_080872263.1

15. Cystathionine b-lyase, EC 4.4.1.8
   L-Cystathionine + H2O → L-Homocysteine + Ammonium + Pyruvate  (cytosol)
   Genes: WP_080875098.1

16. O succinylhomoserine lyase  H2S, EC 2.5.1.-, 2.5.1.48
   Hydrogen sulfide + O-Succinyl-L-homoserine → L-Homocysteine + Succinate  (cytosol)
   Genes: WP_080874152.1

17. O-succinylhomoserine lyase (H2S), EC 2.5.1.48
   Hydrogen sulfide + O-Succinyl-L-homoserine → H+ + L-Homocysteine + Succinate  (cytosol)
   Genes: WP_080872263.1

18. O succinylhomoserine lyase  elimination   reversible, EC 4.2.99.9
   H2O + O-Succinyl-L-homoserine → 2-Oxobutanoate + H+ + Ammonium + Succinate  (cytosol)
   Genes: WP_080874152.1